One subsystem of Roseitalea-porphyridii (paromita98/RECONSTRUCTION-OF-GENOME-SCALE-METABOLIC-MODEL), a genome-scale metabolic model of Roseitalea porphyridii: 6 reactions and 2 genes.

reaction | equation | compartment | EC | gene rule | PMID
Dodecanoyl-[acyl-carrier-protein] hydrolase | H2O + Dodecanoyl-ACP => H+ + ACP + ddca | cytosol | 3.1.2.21 | NZ_CP036532_1_2256514_2254118 or NZ_CP036532_1_2466249_2468465 | -
fatty-acyl-ACP hydrolase | H2O + Decanoyl-ACP => H+ + ACP + Decanoate | cytosol | 3.1.2.14 | - | -
fatty-acyl-ACP hydrolase | H2O + Myristoyl-ACP => H+ + ACP + Myristic acid | cytosol | 3.1.2.14 | - | -
fatty-acyl-ACP hydrolase | H2O + Octanoyl-ACP => H+ + ACP + octanoate | cytosol | 3.1.2.14 | - | -
fatty-acyl-ACP hydrolase | H2O + Octadecanoyl-ACP => H+ + ACP + ocdca | cytosol | 3.1.2.14 | - | -
RXN-9548 | H2O + Stearoyl-[acyl-carrier protein] => H+ + ACP + ocdca | cytosol | 3.1.2.14 | - | -

Subsystem: palmitoleate biosynthesis II (plants and bacteria)